# Porphyrin metabolism - Helicobacter typhlonius
KEGG pathway hty00860
Organism: Helicobacter typhlonius (Prokaryotes > Bacteria > Campylobacterota > Helicobacter)
The steps and any description are KEGG's general ones. This genome's genes are matched to them by orthology.
Class: Metabolism > Metabolism of cofactors and vitamins

Heme biosynthesis, plants and bacteria, glutamate => heme (module M00121, complete in this genome)
1. L-Glutamate => L-Glutamyl-tRNA(Glu). tRNA(Glu) + L-Glutamate + ATP <=> L-Glutamyl-tRNA(Glu) + Diphosphate + AMP (R05578, EC 6.1.1.17). Catalysed by glutamyl-tRNA synthetase: BN2458_PEG0242, BN2458_PEG1530.
2. L-Glutamyl-tRNA(Glu) => (S)-4-Amino-5-oxopentanoate. L-Glutamyl-tRNA(Glu) + NADPH + H+ <=> (S)-4-Amino-5-oxopentanoate + tRNA(Glu) + NADP+ (R04109, EC 1.2.1.70). Catalysed by glutamyl-tRNA reductase: BN2458_PEG1189.
3. (S)-4-Amino-5-oxopentanoate => 5-Aminolevulinate. 5-Aminolevulinate <=> (S)-4-Amino-5-oxopentanoate (R02272, EC 5.4.3.8). Catalysed by glutamate-1-semialdehyde 2,1-aminomutase: BN2458_PEG1918.
4. 5-Aminolevulinate => Porphobilinogen. 2 5-Aminolevulinate <=> Porphobilinogen + 2 H2O (R00036, EC 4.2.1.24). Catalysed by porphobilinogen synthase: BN2458_PEG1257.
5. Porphobilinogen => Hydroxymethylbilane. 4 Porphobilinogen + H2O <=> Hydroxymethylbilane + 4 Ammonia (R00084, EC 2.5.1.61). Catalysed by hydroxymethylbilane synthase: BN2458_PEG1187.
6. Hydroxymethylbilane => Uroporphyrinogen III. Hydroxymethylbilane <=> Uroporphyrinogen III + H2O (R03165, EC 4.2.1.75). Catalysed by uroporphyrinogen-III synthase: BN2458_PEG1197.
7. Uroporphyrinogen III => Coproporphyrinogen III. Uroporphyrinogen III <=> Coproporphyrinogen III + 4 CO2 (R03197, EC 4.1.1.37). Catalysed by uroporphyrinogen decarboxylase: BN2458_PEG0945.
8. Coproporphyrinogen III => Protoporphyrinogen IX. Coproporphyrinogen III + 2 S-Adenosyl-L-methionine <=> Protoporphyrinogen IX + 2 CO2 + 2 L-Methionine + 2 5'-Deoxyadenosine (R06895, EC 1.3.98.3). Catalysed by oxygen-independent coproporphyrinogen III oxidase: BN2458_PEG0228.
9. Protoporphyrinogen IX => Protoporphyrin. Protoporphyrinogen IX + 3 Acceptor <=> Protoporphyrin + 3 Reduced acceptor (R12605, EC 1.3.99.-). Catalysed by protoporphyrinogen IX oxidase: BN2458_PEG1097.
10. Protoporphyrin => Heme. Protoporphyrin + Fe2+ <=> Heme + 2 H+ (R00310, EC 4.98.1.1). Catalysed by protoporphyrin/coproporphyrin ferrochelatase: BN2458_PEG0189.

Further reactions
Coproporphyrin III => Fe-coproporphyrin III. Fe-coproporphyrin III + 2 H+ <=> Coproporphyrin III + Fe2+ (R11329, EC 4.99.1.9). Catalysed by protoporphyrin/coproporphyrin ferrochelatase: BN2458_PEG0189.
Uroporphyrinogen I => Coproporphyrinogen I. Uroporphyrinogen I <=> Coproporphyrinogen I + 4 CO2 (R04972, EC 4.1.1.37). Catalysed by uroporphyrinogen decarboxylase: BN2458_PEG0945.
Heme => Biliverdin-IX-delta + Fe2+. Heme + 3 Reduced acceptor + 3 Oxygen <=> Biliverdin-IX-delta + CO + Fe2+ + 3 Acceptor + 3 H2O (R11816, EC 1.14.99.58). Catalysed by heme oxygenase (biliverdin-IX-beta and delta-forming): BN2458_PEG2006.
Heme => Biliverdin-IX-beta + Fe2+. Heme + 3 Reduced acceptor + 3 Oxygen <=> Biliverdin-IX-beta + CO + Fe2+ + 3 Acceptor + 3 H2O (R11817, EC 1.14.99.58). Catalysed by heme oxygenase (biliverdin-IX-beta and delta-forming): BN2458_PEG2006.

Modules complete in this genome
Heme biosynthesis, plants and bacteria, glutamate => heme (M00121)
